# Protein biosynthesis > organelle machinery > mitochondrial ribosome biogenesis > large ribosomal subunit proteome > component mL104

Organism: Beta vulgaris subsp. vulgaris
Source: MapMan bin assignment (MapMan store resource 534)

Genes assigned to this bin (1):
- bv5_125810_qkha

Identifier: 17.6.1.2.40
Parent bin: Protein biosynthesis > organelle machinery > mitochondrial ribosome biogenesis > large ribosomal subunit proteome
